detoxification of reactive carbonyls in chloroplasts

Organism: Brassica oleracea var. oleracea
Source: Boleracea_oleraceaCyc enzyme list, placed on PMN pathways by enzyme name (computationally predicted pathway/genome database)

Identifier: PWY-6786
Synonyms: detoxification of small reactive electrophile species in chloroplasts
Pathway class: Metabolic Clusters; Detoxification
Linked pathways: (Z)-3-hexanal -> lipid peroxidation; (E)-2-pentenal -> lipid peroxidation; pent-1-en-3-one -> lipid peroxidation; (E)-2-hexenal -> lipd peroxidation; trans-4-hexen-3-one -> lipid peroxidation; but-1-en-3-one -> lipid peroxidation; (Z)-but-2-enal -> lipid peroxidation; acrolein -> lipid peroxidation
Evidence in the reference record: author statement, experimental
References: PMID 21169366, 19616008

Summary (from the reference record of this pathway):
General Background Oxidative stress in plants often occurs in response to biotic and abiotic stresses. The reactive oxygen species that form under oxidative stress can damage numerous biomolecules, including proteins and lipids. The chloroplast, an organelle often subject to oxidative stress, contains a high proportion of linolenic and linoleic acids in its membrane. When these prevalent fatty acids undergo lipid peroxidation, a variety of short-chain carbonyls may be formed. A subset of these, α,β-unsaturated carbonyls, such as acrolein are known to cause damage to cells and tissues. In chloroplasts, this damage can threaten to disrupt to vital process of photosynthesis [PMID 18538576, 19578873, 12694595]. Therefore, several mechnisms for detoxifying these reactive carbonyl compounds are present in chloroplasts [PMID 21169366]. Glutathione-S-transferase (GST)-based modification of toxic compounds is one robust system that is supported by high levels of glutathione in the chloroplast. But, there is evidence that compounds such as acrolein reduce the rate of photosynthesis when glutathione needed for detoxification in not available to allow the function of several Calvin cycle enzymes [PMID 19578873]. The NADPH-dependent set of reactions depicted in this metabolic cluster provide another means for reducing the toxicity of reactive eletrophilic carbonyl compounds in the chloroplast [PMID 21169366, 19616008]. Similar pathways for detoxification are likely to exist in the mitochondria and cytosol, but, they will be carried out by a set of related enzymes present in those compartments [PMID 21169366]. About This Pathway Two different type of enzymatic activities that can be used to minimize the threat posed by reactive carbonyl compounds are shown in this metabolic cluster. AOR acts to reduce the the unsaturated bond on α,β-unsaturated carbonyls, leading to the production of saturated ketones and aldehydes. Although the action of this enzyme is important, it cannot detoxify the whole assortment of reactive carbonyl compounds on its own. First, it does not show strong activity against α,β-unsaturated carbonyls that have more than 5 carbons. Second, the saturated aldehydes produced by AOR can also be dangerous to the plant. Therefore, additional enzymes with over-lapping substrate specificities, namely, a chloroplastic aldo-keto reductase and chloroplastic aldehyde reductase contribute to the protection of this organelle by reducing the carbonyl groups on toxic compounds to yield the corresponding alcohols [PMID 21169366, 19616008].

Reaction steps:
1. acrolein + NADPH + H+ <=> allyl alcohol + NADP+ (EC 1.1.1.54; ALLYL-ALCOHOL-DEHYDROGENASE-RXN)
   enzyme: acrolein aldehyde reductase, encoded by Bo3g107660, Bo4g030180, Bo4g030190, Bo3g031960, Bo4g030150, Bo8g083220, Bo2g164120, Bo4g030120, Bo3g031950, Bo4g030170
2. acrolein + NADPH + H+ => 1-propanal + NADP+ (EC 1.3.1; RXN-12281)
   no enzyme is linked to this step in the database
3. H+ + methylglyoxal + NADPH => hydroxyacetone + NADP+ (EC 1.1.1.21; RXN0-4281)
   enzyme: methylglyoxal reductase, encoded by Bo4g133250, Bo1g153290, Bo5g145530, Bo3g107660, Bo4g030180, Bo4g030190, Bo4g030200, Bo3g031960, Bo1g153310, Bo5g136440, Bo5g148470, Bo4g101480, Bo4g030150, Bo9g157390, Bo8g083220, Bo2g164120, Bo1g153390, Bo4g030120, Bo1g086230, Bo4g030210, Bo3g031950, Bo1g153330, Bo4g030170
4. (Z)-3-hexanal + NADPH + H+ => (Z)-hex-3-en-ol + NADP+ (EC 1.1.1; RXN-12300)
   enzyme: cis-3-hexenal reducatase, encoded by Bo4g133250, Bo1g153290, Bo5g145530, Bo1g153310, Bo5g136440, Bo5g148470, Bo9g157390, Bo1g153390, Bo1g086230, Bo1g153330
5. (E)-2-hexenal + NADPH + H+ => (E)-2-hexenol + NADP+ (EC 1.1.1.2; RXN-12299)
   enzyme: trans-2-hexenal reductase, encoded by Bo4g133250, Bo1g153290, Bo5g145530, Bo3g107660, Bo4g030180, Bo4g030190, Bo3g031960, Bo1g153310, Bo5g136440, Bo5g148470, Bo4g101480, Bo4g030150, Bo9g157390, Bo8g083220, Bo2g164120, Bo1g153390, Bo4g030120, Bo1g086230, Bo3g031950, Bo1g153330, Bo4g030170
6. (E)-2-pentenal + NADPH + H+ => (E)-2-pentenol + NADP+ (EC 1.1.1; RXN-12297)
   enzyme: trans-2-pentenal reductase, encoded by Bo4g133250, Bo1g153290, Bo5g145530, Bo3g107660, Bo4g030180, Bo4g030190, Bo3g031960, Bo1g153310, Bo5g136440, Bo5g148470, Bo4g101480, Bo4g030150, Bo9g157390, Bo8g083220, Bo2g164120, Bo1g153390, Bo4g030120, Bo1g086230, Bo3g031950, Bo1g153330, Bo4g030170
7. trans-4-hexen-3-one + NADPH + H+ => hexan-3-one + NADP+ (EC 1.3.1; RXN-12296)
   no enzyme is linked to this step in the database
8. pent-1-en-3-one + NADPH + H+ => 1-pentan-3-one + NADP+ (EC 1.3.1; RXN-12295)
   no enzyme is linked to this step in the database
9. but-1-en-3-one + NADPH + H+ => butan-2-one + NADP+ (EC 1.3.1; RXN-12293)
   no enzyme is linked to this step in the database
10. (Z)-but-2-enal + NADPH + H+ => 1-butanal + NADP+ (EC 1.3.1; RXN-12292)
   no enzyme is linked to this step in the database

Genes (23): Bo3g107660, Bo4g030180, Bo4g030190, Bo3g031960, Bo4g030150, Bo8g083220, Bo2g164120, Bo4g030120, Bo3g031950, Bo4g030170, Bo4g133250, Bo1g153290, Bo5g145530, Bo4g030200, Bo1g153310, Bo5g136440, Bo5g148470, Bo4g101480, Bo9g157390, Bo1g153390, Bo1g086230, Bo4g030210, Bo1g153330
